One subsystem of EMBL GEMs Romboutsia lituseburensis DSM 797, a genome-scale metabolic model of Romboutsia lituseburensis DSM 797: 5 reactions and 5 genes.
The model file names no subsystems; reactions are grouped by the subsystem or pathway that their identifiers have in BiGG, VMH, KEGG or MetaCyc, so a group may be only a fragment of its pathway.

reaction | equation | compartment | EC | gene rule | PMID
Allantoate amidinohydrolase  reversible | Allantoate + H2O <=> (-)-Ureidoglycolate + Urea | cytosol | 3.5.3.4 | WP_092723065.1 | -
Histidase r | L-Histidine => Ammonium + Urocanate | cytosol | 4.3.1.3 | WP_092725323.1 | -
Urocanase | H2O + Urocanate => 4-Imidazolone-5-propanoate | cytosol | 4.2.1.49 | WP_092725325.1 | -
Imidazolonepropionase | H2O + 4-Imidazolone-5-propanoate => H+ + N-Formimidoyl-L-glutamate | cytosol | 3.5.2.7 | WP_092725329.1 | -
Phosphoribosylpyrophosphate synthetase | ATP + Alpha-D-Ribose 5-phosphate <=> AMP + H+ + 5-Phospho-alpha-D-ribose 1-diphosphate | cytosol | 2.7.6.1 | WP_092727632.1 | -

Subsystem: Histidine metabolism